Riboflavin biosynthesis in Neisseria weixii

Class: Cofactor biosynthesis. Proteins placed by automatic annotation (unreviewed entries).

Sub-pathway: 2-hydroxy-3-oxobutyl phosphate from D-ribulose 5-phosphate
Step 1 of 1: 3,4-dihydroxy-2-butanone-4-phosphate synthase (EC 4.1.99.12). Genes: ribB (EGK74_07335, A0A3N4MZN0)
  D-ribulose 5-phosphate = (2S)-2-hydroxy-3-oxobutyl phosphate + formate + H(+) [RHEA:18457]

Sub-pathway: 5-amino-6-(D-ribitylamino)uracil from GTP
Step 1 of 4: GTP cyclohydrolase II (EC 3.5.4.25). Genes: ribA (EGK74_11860, A0A3N4MKJ6)
  GTP + 4 H2O = 2,5-diamino-6-hydroxy-4-(5-phosphoribosylamino)-pyrimidine + formate + 2 phosphate + 3 H(+) [RHEA:23704]
Step 2 of 4: diaminohydroxyphosphoribosylaminopyrimidine deaminase (EC 3.5.4.26); 5-amino-6-(5-phosphoribosylamino)uracil reductase (EC 1.1.1.193). Genes: ribD (EGK74_06430, A0A3N4MT97)
  2,5-diamino-6-hydroxy-4-(5-phosphoribosylamino)-pyrimidine + H2O + H(+) = 5-amino-6-(5-phospho-D-ribosylamino)uracil + NH4(+) [RHEA:21868]
  5-amino-6-(5-phospho-D-ribitylamino)uracil + NADP(+) = 5-amino-6-(5-phospho-D-ribosylamino)uracil + NADPH + H(+) [RHEA:17845]

Sub-pathway: riboflavin from 2-hydroxy-3-oxobutyl phosphate and 5-amino-6-(D-ribitylamino)uracil
Step 1 of 2: 6,7-dimethyl-8-ribityllumazine synthase (EC 2.5.1.78). Genes: ribH (EGK74_04410, A0A3N4NB29)
  (2S)-2-hydroxy-3-oxobutyl phosphate + 5-amino-6-(D-ribitylamino)uracil = 6,7-dimethyl-8-(1-D-ribityl)lumazine + phosphate + 2 H2O + H(+) [RHEA:26152]
